# One carbon pool by folate - Candidatus Methylacidiphilum fumarolicum
KEGG pathway mfh00670
Organism: Candidatus Methylacidiphilum fumarolicum (Prokaryotes > Bacteria > Verrucomicrobiota > Methylacidiphilum)
Genes are placed on KEGG's reference pathway by orthology. The organism may not use every step.
Class: Metabolism > Metabolism of cofactors and vitamins

[C1-unit interconversion, prokaryotes (module M00140, complete in this genome)]
1) Tetrahydrofolate <=> 5,10-Methylenetetrahydrofolate. 5,10-Methylenetetrahydrofolate + Glycine + H2O <=> Tetrahydrofolate + L-Serine (R00945, EC 2.1.2.1). Catalysed by glycine hydroxymethyltransferase: glyA (MFUM_0824).
2) 5,10-Methylenetetrahydrofolate <=> 5,10-Methenyltetrahydrofolate. 5,10-Methylenetetrahydrofolate + NADP+ <=> 5,10-Methenyltetrahydrofolate + NADPH (R01220, EC 1.5.1.5). Catalysed by methylenetetrahydrofolate dehydrogenase (NADP+) / methenyltetrahydrofolate cyclohydrolase: folD (MFUM_1033).
3) 5,10-Methenyltetrahydrofolate <=> 10-Formyltetrahydrofolate. 5,10-Methenyltetrahydrofolate + H2O <=> 10-Formyltetrahydrofolate + H+ (R01655, EC 3.5.4.9). Catalysed by methylenetetrahydrofolate dehydrogenase (NADP+) / methenyltetrahydrofolate cyclohydrolase: folD.
4) 10-Formyltetrahydrofolate <=> Tetrahydrofolate. Tetrahydrofolate + Formate + ATP <=> ADP + Orthophosphate + 10-Formyltetrahydrofolate (R00943, EC 6.3.4.3). Catalysed by formate--tetrahydrofolate ligase: fhs (MFUM_2082).

[Methionine degradation (module M00035, partly present)]
1) L-Methionine => S-Adenosyl-L-methionine. Orthophosphate + Diphosphate + S-Adenosyl-L-methionine <=> ATP + L-Methionine + H2O (R00177, EC 2.5.1.6). Catalysed by S-adenosylmethionine synthetase: metK (MFUM_0940).
2) S-Adenosyl-L-methionine => S-Adenosyl-L-homocysteine. Reaction R04858. No gene is listed for this step.
3) S-Adenosyl-L-homocysteine => L-Homocysteine. S-Adenosyl-L-homocysteine + H2O <=> Adenosine + L-Homocysteine (R00192, EC 3.13.2.1). Catalysed by adenosylhomocysteinase: ahcY (MFUM_0941).
4) L-Serine + L-Homocysteine => L-Cystathionine. Reaction R01290. No gene is listed for this step.

[Further reactions]
- 5-Methyltetrahydrofolate <=> Tetrahydrofolate. 5-Methyltetrahydrofolate + L-Homocysteine <=> Tetrahydrofolate + L-Methionine (R00946, EC 2.1.1.13). Catalysed by methionine synthase / methylenetetrahydrofolate reductase (NADH): yitJ (MFUM_0880).
- Tetrahydrofolate <=> 5,10-Methylenetetrahydrofolate. [Protein]-S8-aminomethyldihydrolipoyllysine + Tetrahydrofolate <=> Dihydrolipoylprotein + 5,10-Methylenetetrahydrofolate + Ammonia (R04125, EC 2.1.2.10). Catalysed by glycine cleavage system T protein (aminomethyltransferase): gcvT (MFUM_0198).
- 5,10-Methylenetetrahydrofolate <=> Dihydrofolate. dUMP + 5,10-Methylenetetrahydrofolate <=> Dihydrofolate + dTMP (R02101, EC 2.1.1.45). Catalysed by thymidylate synthase: thyA (MFUM_0143).
- 5,10-Methylenetetrahydrofolate => 5-Methyltetrahydrofolate. 5-Methyltetrahydrofolate + NAD+ <=> 5,10-Methylenetetrahydrofolate + NADH + H+ (R07168, EC 1.5.1.54). Catalysed by methionine synthase / methylenetetrahydrofolate reductase (NADH): yitJ.
- 5,10-Methenyltetrahydrofolate => Folinic acid. Folinic acid <=> 5,10-Methenyltetrahydrofolate + H2O (R02300, EC 2.1.2.10). Catalysed by glycine cleavage system T protein (aminomethyltransferase): gcvT.
- Folinic acid => 5,10-Methenyltetrahydrofolate. ATP + Folinic acid + H+ <=> ADP + Orthophosphate + 5,10-Methenyltetrahydrofolate (R02301, EC 6.3.3.2). Catalysed by 5-formyltetrahydrofolate cyclo-ligase: MFUM_1818.
- 5,10-Methenyltetrahydrofolate => Tetrahydrofolate. 5'-Phosphoribosylglycinamide + 5,10-Methenyltetrahydrofolate + H2O <=> 5'-Phosphoribosyl-N-formylglycinamide + Tetrahydrofolate (R04326, EC 2.1.2.2). Catalysed by phosphoribosylglycinamide formyltransferase 1: purN (MFUM_1018).
- 10-Formyltetrahydrofolate <=> Tetrahydrofolate. 10-Formyltetrahydrofolate + 5'-Phosphoribosylglycinamide <=> Tetrahydrofolate + 5'-Phosphoribosyl-N-formylglycinamide (R04325, EC 2.1.2.2). Catalysed by phosphoribosylglycinamide formyltransferase 1: purN.
- 10-Formyltetrahydrofolate <=> Tetrahydrofolate. 10-Formyltetrahydrofolate + 1-(5'-Phosphoribosyl)-5-amino-4-imidazolecarboxamide <=> Tetrahydrofolate + 1-(5'-Phosphoribosyl)-5-formamido-4-imidazolecarboxamide (R04560, EC 2.1.2.3). Catalysed by phosphoribosylaminoimidazolecarboxamide formyltransferase / IMP cyclohydrolase: purH (MFUM_1340).

[Other genes on the map]
- gcvP (MFUM_0196): glycine decarboxylase [K00281; EC 1.4.4.2]
- lpd (MFUM_0078): Dihydrolipoyl dehydrogenase 3 [K00382; EC 1.8.1.4]
- lpd (MFUM_1192): Dihydrolipoyl dehydrogenase [K00382; EC 1.8.1.4]
- lpd (MFUM_1417): Dihydrolipoyl dehydrogenase [K00382; EC 1.8.1.4]
- gcvH (MFUM_0197): glycine cleavage system H protein [K02437]

[Modules complete in this genome]
- C1-unit interconversion, prokaryotes (M00140)
- Glycine cleavage system (M00621)
